Valine, leucine, and isoleucine metabolism in Desulfovibrio bizertensis DSM 18034
Subsystem of EMBL GEMs Desulfovibrio bizertensis DSM 18034, a genome-scale metabolic model of Desulfovibrio bizertensis DSM 18034. It holds 16 reactions and 10 genes.
The model file names no subsystems; reactions are grouped by the subsystem or pathway that their identifiers have in BiGG, VMH, KEGG or MetaCyc, so a group may be only a fragment of its pathway.

- H+ + 2 Pyruvate -> (S)-2-Acetolactate + CO2 in the cytosol. Acetolactate synthase (EC 2.2.1.6), encoded by WP_078686062.1.
- (R)-2,3-Dihydroxy-3-methylbutanoate + NADP+ <-> (S)-2-Acetolactate + H+ + NADPH in the cytosol. Ketol-acid reductoisomerase (2,3-dihydroxy-3-methylbutanoate) (EC 1.1.1.86), encoded by WP_078685953.1.
- (R)-2,3-Dihydroxy-3-methylbutanoate -> 3-Methyl-2-oxobutanoate + H2O in the cytosol. Dihydroxy-acid dehydratase (2,3-dihydroxy-3-methylbutanoate) (EC 4.2.1.9), encoded by WP_078685293.1.
- 3-Methyl-2-oxobutanoate + Acetyl-CoA + H2O -> 3-Carboxy-3-hydroxy-4-methylpentanoate + CoA + H+ in the cytosol. 2-isopropylmalate synthase (EC 2.3.3.13), encoded by WP_078684029.1.
- 2-Isopropylmaleate + H2O <-> 3-Carboxy-3-hydroxy-4-methylpentanoate in the cytosol. 2-isopropylmalate hydratase (EC 4.2.1.33), encoded by WP_078684030.1 and WP_078684031.1.
- 2-Oxoglutarate + L-Valine <-> 3-Methyl-2-oxobutanoate + L-Glutamate in the cytosol. Valine transaminase (EC 2.6.1.6), encoded by WP_078683963.1 or WP_078684999.1.
- 2-Oxoglutarate + L-Isoleucine <-> (S)-3-Methyl-2-oxopentanoate + L-Glutamate in the cytosol. Isoleucine transaminase (EC 2.6.1.42), encoded by WP_078683963.1 or WP_078684999.1.
- 2-Oxoglutarate + L-Leucine <-> 4-Methyl-2-oxopentanoate + L-Glutamate in the cytosol. Leucine transaminase (EC 2.6.1.67), encoded by WP_078683963.1.
- 4-Methyl-2-oxopentanoate + L-Glutamate -> 2-Oxoglutarate + L-Leucine in the cytosol. Leucine transaminase (irreversible) (EC 2.6.1.67), encoded by WP_078684999.1.
- 3-Carboxy-2-hydroxy-4-methylpentanoate + NAD+ -> 3-Carboxy-4-methyl-2-oxopentanoate + H+ + NADH in the cytosol. 3-isopropylmalate dehydrogenase (EC 1.1.1.85), encoded by WP_078684032.1.
- 3-Carboxy-4-methyl-2-oxopentanoate + H+ -> 4-Methyl-2-oxopentanoate + CO2 in the cytosol. 2-Oxo-4-methyl-3-carboxypentanoate decarboxylation (EC 1.1.1.85), spontaneous (no gene).
- 3-Carboxy-2-hydroxy-4-methylpentanoate <-> 2-Isopropylmaleate + H2O in the cytosol. 3-isopropylmalate dehydratase (EC 4.2.1.33), encoded by WP_078684030.1 and WP_078684031.1.
- L-Threonine -> 2-Oxobutanoate + Ammonium in the cytosol. L-threonine deaminase (EC 4.3.1.19), encoded by WP_078685705.1.
- 2-Oxobutanoate + H+ + Pyruvate -> (S)-2-Aceto-2-hydroxybutanoate + CO2 in the cytosol. 2-aceto-2-hydroxybutanoate synthase (EC 2.2.1.6), no gene assigned.
- (S)-2-Aceto-2-hydroxybutanoate + H+ + NADPH <-> (R)-2,3-Dihydroxy-3-methylpentanoate + NADP+ in the cytosol. Ketol-acid reductoisomerase (2-Acetolactate) (EC 1.1.1.86), encoded by WP_078685953.1.
- (R)-2,3-Dihydroxy-3-methylpentanoate -> (S)-3-Methyl-2-oxopentanoate + H2O in the cytosol. Dihydroxy-acid dehydratase (2,3-dihydroxy-3-methylpentanoate) (EC 4.2.1.9), encoded by WP_078685293.1.